AMP biosynthesis via salvage pathway in Streptomyces tirandamycinicus

Class: Purine metabolism. Proteins placed by automatic annotation (unreviewed entries).

Sub-pathway: AMP from ADP
Step 1 of 1: adenylate kinase (EC 2.7.4.3). Genes: adk (DDW44_18105, A0A2S1SVQ3)
  AMP + ATP = 2 ADP [RHEA:12973]

Sub-pathway: AMP from adenine
Step 1 of 1: adenine phosphoribosyltransferase (EC 2.4.2.7). Genes: apt (DDW44_11555, A0A2S1SSS6)
  AMP + diphosphate = 5-phospho-alpha-D-ribose 1-diphosphate + adenine [RHEA:16609]
